Ethanolamine degradation in Sodalis ligni

Class: Amine and polyamine degradation. Proteins placed by automatic annotation (unreviewed entries).

Member: ethanolamine ammonia-lyase (EC 4.3.1.7). Genes: eutB (EZJ58_5423, A0A4R1NJ17), eutC (EZJ58_5424, A0A4R1NRQ1)
  ethanolamine = acetaldehyde + NH4(+) [RHEA:15313]
